Thiamine diphosphate biosynthesis in Leptospira fluminis

Class: Cofactor biosynthesis. Proteins placed by automatic annotation (unreviewed entries).

Sub-pathway: thiamine diphosphate from thiamine phosphate
Step 1 of 1: thiamine-phosphate kinase (EC 2.7.4.16). Genes: thiL (EHO61_09880, A0A4R9GPI0)
  thiamine phosphate + ATP = thiamine diphosphate + ADP [RHEA:15913]

Not placed at a step:
Member: phosphomethylpyrimidine synthase (EC 4.1.99.17). Genes: thiC (EHO61_14705, A0A4R9GLT2)
  5-amino-1-(5-phospho-beta-D-ribosyl)imidazole + S-adenosyl-L-methionine = 4-amino-2-methyl-5-(phosphooxymethyl)pyrimidine + CO + 5'-deoxyadenosine + formate + L-methionine + 3 H(+) [RHEA:24840]
Member: thiazole synthase (EC 2.8.1.10). Genes: thiG (EHO61_12365, A0A4R9GM29)
  [ThiS sulfur-carrier protein]-C-terminal-Gly-aminoethanethioate + 2-iminoacetate + 1-deoxy-D-xylulose 5-phosphate = [ThiS sulfur-carrier protein]-C-terminal Gly-Gly + 2-[(2R,5Z)-2-carboxy-4-methylthiazol-5(2H)-ylidene]ethyl phosphate + 2 H2O + H(+) [RHEA:26297]
